# Prodigiosin biosynthesis - Streptomyces globisporus
KEGG pathway sgb00333
Organism: Streptomyces globisporus (Prokaryotes > Bacteria > Actinomycetota > Streptomyces)
The steps and any description are KEGG's general ones. This genome's genes are matched to them by orthology.
Class: Metabolism > Biosynthesis of other secondary metabolites

Prodiginines are red-pigmented natural antibiotics that are produced as secondary metabolites and have received renewed attention because of potential clinical interests. In Serratia sp. or actinomycetes such as Streptomyces coelicolor, the tripyrrole molecules of prodigiosin and undecylprodigiosin are formed by the condensation of 4-methoxy-2,2'-bipyrrole-5-carbaldehyde and either 2-methyl-3-n-amyl-pyrrole or 2-undecylpyrrole. The Serratia pig gene cluster and the Streptomyces red gene cluster responsible for these biosynthesis pathways have been identified.

Reactions
- L-Prolyl-[pcp] => Pyrrole-2-carbonyl-[pcp]. L-Prolyl-[pcp] + 2 Electron-transferring flavoprotein <=> Pyrrole-2-carbonyl-[pcp] + 2 Reduced electron-transferring flavoprotein (R06747, EC 1.3.8.14). Catalysed by L-prolyl-PCP dehydrogenase: WQO_24555, WQO_29010.
- Malonyl-CoA => Dodecanoyl-[acyl-carrier protein]. Malonyl-CoA + Acetyl-CoA <=> Dodecanoyl-[acyl-carrier protein] (R11671). Catalysed by 3-oxoacyl-[acyl-carrier protein] reductase: WQO_04505, WQO_06915, WQO_07005, fabG (WQO_14445), WQO_19975, WQO_26720, WQO_28820, WQO_28960, WQO_30055, WQO_31905, WQO_31995, WQO_33160, WQO_07875; [acyl-carrier-protein] S-malonyltransferase: WQO_09925, WQO_29955.

Compounds on the reference map, across all species
Malonyl-CoA; L-Proline; Dodecanoic acid; Dodecanoyl-[acyl-carrier protein]; Undecylprodigiosin; L-Prolyl-[pcp]; Pyrrole-2-carbonyl-[pcp]; trans-2-Octenal; (S)-3-Acetyloctanal; Prodigiosin; Pyrrolyl-2-carboxyl-S-[acyl-carrier protein]; 4-Hydroxy-2,2'-bipyrrole-5-methanol; 4-Hydroxy-2,2'-bipyrrole-5-carbaldehyde; 4-Methoxy-2,2'-bipyrrole-5-carbaldehyde; 2-Methyl-3-n-amyl-dihydropyrrole; 2-Methyl-3-n-amyl-pyrrole; 4-Keto-2-undecylpyrroline; 2-Undecylpyrrole

Related pathways
- Arginine and proline metabolism; Pyruvate metabolism
